Pathway: Steroid degradation - Chryseobacterium arthrosphaerae
KEGG pathway carh00984
Organism: Chryseobacterium arthrosphaerae (Prokaryotes > Bacteria > Bacteroidota > Chryseobacterium)
Genes are placed on KEGG's reference pathway by orthology. The organism may not use every step.
Class: Metabolism > Xenobiotics biodegradation and metabolism

Reactions
  Cholesterol => Cholest-4-en-3-one. Cholesterol + Oxygen <=> Cholest-4-en-3-one + Hydrogen peroxide (R01459, EC 1.1.3.6). Catalysed by cholesterol oxidase: EGY05_01840.
  3-[(3aS,4S,5R,7aS)-5-Hydroxy-7a-methyl-1-oxooctahydro-1H-inden-4-yl]-3-oxopropanoyl-CoA => Acetyl-CoA + (3aS,4S,5R,7aS)-5-Hydroxy-7a-methyl-1-oxooctahydro-1H-indene-4-carboxyl-CoA. 3-[(3aS,4S,5R,7aS)-5-Hydroxy-7a-methyl-1-oxooctahydro-1H-inden-4-yl]-3-oxopropanoyl-CoA + CoA <=> (3aS,4S,5R,7aS)-5-Hydroxy-7a-methyl-1-oxooctahydro-1H-indene-4-carboxyl-CoA + Acetyl-CoA (R13479, EC 2.3.1.16). Catalysed by acetyl-CoA acyltransferase: EGY05_07810.
  9-Carboxy-6-methyl-3,7-dioxononanoyl-CoA => Acetyl-CoA + 7-Carboxy-4-methyl-5-oxoheptanoyl-CoA. 9-Carboxy-6-methyl-3,7-dioxononanoyl-CoA + CoA <=> 7-Carboxy-4-methyl-5-oxoheptanoyl-CoA + Acetyl-CoA (R13483, EC 2.3.1.16). Catalysed by acetyl-CoA acyltransferase: EGY05_07810.
  3,24-Dioxocholest-4-en-26-oyl-CoA => Propanoyl-CoA + 3-Oxochol-4-en-24-oyl-CoA. 3,24-Dioxocholest-4-en-26-oyl-CoA + CoA <=> 3-Oxochol-4-en-24-oyl-CoA + Propanoyl-CoA (R13467, EC 2.3.1.16). Catalysed by acetyl-CoA acyltransferase: EGY05_07810.
  3,22-Dioxochol-4-en-24-oyl-CoA => Acetyl-CoA + 3-Oxopregnene-20-carboxyl-CoA. 3,22-Dioxochol-4-en-24-oyl-CoA + CoA <=> 3-Oxopregnene-20-carboxyl-CoA + Acetyl-CoA (R13471, EC 2.3.1.16). Catalysed by acetyl-CoA acyltransferase: EGY05_07810.
